Organism: Nicotiana attenuata

Inferred computationally, by protein orthology, from the curated rice pathway; names of forms and residue numbers follow that pathway's proteins.

Steps:

1. Lipoxygenase
Equation: LINA + O2 => 13-HPOD
Takes place in: cytosol
Where:
  LINA = linoleic acid
  13-HPOD = 13(S)-HPODE

Pathway: Divinyl ether biosynthesis II (13-LOX)
Plant Reactome R-NAT-1119566; GO: ether biosynthetic process (GO:1901503)

Parent pathway: Secondary metabolism